Glycosylphosphatidylinositol-anchor biosynthesis in Trypanosoma rangeli SC58

Class: Glycolipid biosynthesis. Proteins placed by automatic annotation (unreviewed entries).

Other members. Genes: TRSC58_07062 (A0A061ITY2), TRSC58_05153 (A0A061IWW1), TRSC58_04796 (A0A061IXX1), TRSC58_04943 (A0A061J246), TRSC58_01840 (A0A061JAW2), TRSC58_00599 (A0A061JC41)
